Gluconeogenesis in Niallia taxi

Class: Carbohydrate biosynthesis. Proteins placed by automatic annotation (unreviewed entries).

Member: fructose-bisphosphatase (EC 3.1.3.11). Genes: fbp (EM808_06465, A0A437KE25)
  beta-D-fructose 1,6-bisphosphate + H2O = beta-D-fructose 6-phosphate + phosphate [RHEA:11064]
Member: glucose-6-phosphate isomerase (EC 5.3.1.9). Genes: pgi (EM808_09525, A0A437KBR0)
  alpha-D-glucose 6-phosphate = beta-D-fructose 6-phosphate [RHEA:11816]
Member: triose-phosphate isomerase (EC 5.3.1.1). Genes: tpiA (EM808_10365, A0A3S2W4Q2)
  D-glyceraldehyde 3-phosphate = dihydroxyacetone phosphate [RHEA:18585]
Member: L-serine ammonia-lyase (EC 4.3.1.17). Genes: sdaAB (EM808_01275, A0A437KG05)
  L-serine = pyruvate + NH4(+) [RHEA:19169]
